EIF5A hypusination in Phellinidium pouzarii

Class: Protein modification. Proteins placed by automatic annotation (unreviewed entries).

Member: deoxyhypusine monooxygenase (EC 1.14.99.29). Genes: LIA1 (EW145_g3773, A0A4S4L7C9)
  [eIF5A protein]-deoxyhypusine + AH2 + O2 = [eIF5A protein]-hypusine + A + H2O [RHEA:14101]
